Pyridoxine 5'-phosphate biosynthesis in Yersinia ruckeri

Class: Cofactor biosynthesis. Proteins placed by automatic annotation (unreviewed entries).

Sub-pathway: pyridoxine 5'-phosphate from D-erythrose 4-phosphate
Step 1 of 5: erythrose-4-phosphate dehydrogenase (EC 1.2.1.72). Genes: epd (NCTC10476_02756, A0A085UB48)
  D-erythrose 4-phosphate + NAD(+) + H2O = 4-phospho-D-erythronate + NADH + 2 H(+) [RHEA:12056]
Step 2 of 5: 4-phosphoerythronate dehydrogenase (EC 1.1.1.290). Genes: pdxB (NCTC10476_03205, A0A085U4Z4)
  4-phospho-D-erythronate + NAD(+) = (R)-3-hydroxy-2-oxo-4-phosphooxybutanoate + NADH + H(+) [RHEA:18829]
Step 3 of 5: phosphoserine transaminase (EC 2.6.1.52). Genes: serC (NCTC10476_00741, A0A085U9V4)
  4-(phosphooxy)-L-threonine + 2-oxoglutarate = (R)-3-hydroxy-2-oxo-4-phosphooxybutanoate + L-glutamate [RHEA:16573]
  O-phospho-L-serine + 2-oxoglutarate = 3-phosphooxypyruvate + L-glutamate [RHEA:14329]
Step 4 of 5: 4-hydroxythreonine-4-phosphate dehydrogenase (EC 1.1.1.262). Genes: pdxA (NCTC10476_01500, A0A085UBG9)
  4-(phosphooxy)-L-threonine + NAD(+) = 3-amino-2-oxopropyl phosphate + CO2 + NADH [RHEA:32275]
Step 5 of 5: pyridoxine 5'-phosphate synthase (EC 2.6.99.2). Genes: pdxJ (NCTC10476_02985, A0A085UA94)
  3-amino-2-oxopropyl phosphate + 1-deoxy-D-xylulose 5-phosphate = pyridoxine 5'-phosphate + phosphate + 2 H2O + H(+) [RHEA:15265]
